Regulon: Lus10037939.g targets
Species: Linum usitatissimum
Database: PlantRegMap
Method: promoter motif matches that lie in conserved elements or pass the FunTFBS conservation filter

Targets with a functional binding site (FunTFBS) (9):
Lus10009185.g, Lus10005266.g, Lus10009400.g, Lus10039719.g, Lus10005478.g, Lus10039720.g, Lus10029730.g, Lus10022891.g, Lus10010904.g
